# Other glycan degradation - Lepisosteus oculatus (spotted gar)
KEGG pathway loc00511
Organism: Lepisosteus oculatus (spotted gar) (Eukaryotes > Animals > Fishes > other Actinopterygii)
Derived from the reference map by orthology, which does not show that the pathway is active here.
Class: Metabolism > Glycan biosynthesis and metabolism

Genes:
* neu1 (102686352): sialidase-1 [K01186; EC 3.2.1.18]
* 102691581: sialidase-1-like [K01186; EC 3.2.1.18]
* man2c1 (102685309): alpha-mannosidase 2C1 [K01191; EC 3.2.1.24]
* manba (102693545): beta-mannosidase [K01192; EC 3.2.1.25]
* fuca1 (102685044): tissue alpha-L-fucosidase [K01206; EC 3.2.1.51]
* fuca2 (102690779): plasma alpha-L-fucosidase [K01206; EC 3.2.1.51]
* engase (102683191): cytosolic endo-beta-N-acetylglucosaminidase isoform X1 [K01227; EC 3.2.1.96]
* aga (102689588): N(4)-(beta-N-acetylglucosaminyl)-L-asparaginase [K01444; EC 3.5.1.26]
* 102695882: N(4)-(Beta-N-acetylglucosaminyl)-L-asparaginase- like isoform X1 [K01444; EC 3.5.1.26]
* glb1 (102691690): beta-galactosidase [K12309; EC 3.2.1.23]
* man2b1 (102694089): lysosomal alpha-mannosidase [K12311; EC 3.2.1.24]
* man2b2 (102693208): epididymis-specific alpha-mannosidase [K12312; EC 3.2.1.24]
* neu4 (102682253): sialidase-4 isoform X1 [K12357; EC 3.2.1.18]
* neu3 (102692266): sialidase-3 [K12357; EC 3.2.1.18]
* hexa (102687947): beta-hexosaminidase subunit alpha [K12373; EC 3.2.1.52]
* hexb (102690177): beta-hexosaminidase subunit beta isoform X1 [K12373; EC 3.2.1.52]
* 102688115: hexosaminidase D-like isoform X1 [K14459; EC 3.2.1.52]
* hexd (102695543): hexosaminidase D [K14459; EC 3.2.1.52]
* gba2 (102689922): non-lysosomal glucosylceramidase [K17108; EC 3.2.1.45]
